# Histidine metabolism - Novosphingobium decolorationis
KEGG pathway ndr00340
Organism: Novosphingobium decolorationis (Prokaryotes > Bacteria > Alphaproteobacteria > Novosphingobium)
Derived from the reference map by orthology, which does not show that the pathway is active here.
Only part of this genome's gene assignments is listed here.
Class: Metabolism > Amino acid metabolism

## Histidine biosynthesis, PRPP => histidine (module M00026, complete in this genome)
1. 5-Phospho-alpha-D-ribose 1-diphosphate <=> 1-(5-Phospho-D-ribosyl)-ATP. 1-(5-Phospho-D-ribosyl)-ATP + Diphosphate <=> ATP + 5-Phospho-alpha-D-ribose 1-diphosphate (R01071, EC 2.4.2.17). Catalysed by ATP phosphoribosyltransferase: HT578_03550.
2. 1-(5-Phospho-D-ribosyl)-ATP => Phosphoribosyl-AMP. 1-(5-Phospho-D-ribosyl)-ATP + H2O <=> Phosphoribosyl-AMP + Diphosphate (R04035, EC 3.6.1.31). Catalysed by phosphoribosyl-ATP pyrophosphohydrolase: HT578_08065.
3. Phosphoribosyl-AMP => 5-(5-Phospho-D-ribosylaminoformimino)-1-(5-phosphoribosyl)-imidazole-4-carboxamide. Phosphoribosyl-AMP + H2O <=> 5-(5-Phospho-D-ribosylaminoformimino)-1-(5-phosphoribosyl)-imidazole-4-carboxamide (R04037, EC 3.5.4.19). Catalysed by phosphoribosyl-AMP cyclohydrolase: hisI (HT578_01385).
4. 5-(5-Phospho-D-ribosylaminoformimino)-1-(5-phosphoribosyl)-imidazole-4-carboxamide <=> N-(5'-Phospho-D-1'-ribulosylformimino)-5-amino-1-(5''-phospho-D-ribosyl)-4-imidazolecarboxamide (R04640, EC 5.3.1.16). Catalysed by phosphoribosylformimino-5-aminoimidazole carboxamide ribotide isomerase: hisA (HT578_08080).
5. N-(5'-Phospho-D-1'-ribulosylformimino)-5-amino-1-(5''-phospho-D-ribosyl)-4-imidazolecarboxamide => D-erythro-1-(Imidazol-4-yl)glycerol 3-phosphate. N-(5'-Phospho-D-1'-ribulosylformimino)-5-amino-1-(5''-phospho-D-ribosyl)-4-imidazolecarboxamide + L-Glutamine <=> D-erythro-1-(Imidazol-4-yl)glycerol 3-phosphate + 1-(5'-Phosphoribosyl)-5-amino-4-imidazolecarboxamide + L-Glutamate (R04558, EC 4.3.2.10). Catalysed by imidazole glycerol-phosphate synthase subunit HisF: hisF (HT578_08075); imidazole glycerol-phosphate synthase subunit HisH: hisH (HT578_08085).
6. D-erythro-1-(Imidazol-4-yl)glycerol 3-phosphate => 3-(Imidazol-4-yl)-2-oxopropyl phosphate. D-erythro-1-(Imidazol-4-yl)glycerol 3-phosphate <=> 3-(Imidazol-4-yl)-2-oxopropyl phosphate + H2O (R03457, EC 4.2.1.19). Catalysed by imidazoleglycerol-phosphate dehydratase: hisB (HT578_08090).
7. 3-(Imidazol-4-yl)-2-oxopropyl phosphate <=> L-Histidinol phosphate. L-Histidinol phosphate + 2-Oxoglutarate <=> 3-(Imidazol-4-yl)-2-oxopropyl phosphate + L-Glutamate (R03243, EC 2.6.1.9). Catalysed by histidinol-phosphate aminotransferase: HT578_00640, HT578_17480.
8. L-Histidinol phosphate => L-Histidinol. L-Histidinol phosphate + H2O <=> L-Histidinol + Orthophosphate (R03013, EC 3.1.3.15). Catalysed by histidinol-phosphatase: hisN (HT578_15540).
9. L-Histidinol => L-Histidinal. L-Histidinol + NAD+ <=> L-Histidinal + NADH + H+ (R03012, EC 1.1.1.23). Catalysed by histidinol dehydrogenase: hisD (HT578_03555).
10. L-Histidinal => L-Histidine. L-Histidinal + H2O + NAD+ <=> L-Histidine + NADH + H+ (R01163, EC 1.1.1.23). Catalysed by histidinol dehydrogenase: hisD.

## Histidine degradation, histidine => N-formiminoglutamate => glutamate (module M00045, complete in this genome)
1. L-Histidine => Urocanate. L-Histidine <=> Urocanate + Ammonia (R01168, EC 4.3.1.3). Catalysed by histidine ammonia-lyase: hutH (HT578_09990).
2. Urocanate => 4-Imidazolone-5-propanoate. 4-Imidazolone-5-propanoate <=> Urocanate + H2O (R02914, EC 4.2.1.49). Catalysed by urocanate hydratase: HT578_10000.
3. 4-Imidazolone-5-propanoate => N-Formimino-L-glutamate. 4-Imidazolone-5-propanoate + H2O <=> N-Formimino-L-glutamate (R02288, EC 3.5.2.7). Catalysed by imidazolonepropionase: HT578_09985.
4. N-Formimino-L-glutamate => N-Formyl-L-glutamate. N-Formimino-L-glutamate + H2O <=> N-Formyl-L-glutamate + Ammonia (R02286, EC 3.5.3.13). Catalysed by formimidoylglutamate deiminase: HT578_09980.
5. N-Formyl-L-glutamate => L-Glutamate. N-Formyl-L-glutamate + H2O <=> Formate + L-Glutamate (R00525, EC 3.5.1.68). Catalysed by N-formylglutamate deformylase: hutG (HT578_09995).

## Further reactions
* L-Glutamate + L-Cysteine => gamma-L-Glutamyl-L-cysteine. ATP + L-Glutamate + L-Cysteine <=> ADP + Orthophosphate + gamma-L-Glutamyl-L-cysteine (R00894, EC 6.3.2.2). Catalysed by glutamate---cysteine ligase: HT578_11625.
* L-Histidine => Hercynine. L-Histidine + 3 S-Adenosyl-L-methionine + H+ <=> Hercynine + 3 S-Adenosyl-L-homocysteine (R01169, EC 2.1.1.44). Catalysed by L-histidine Nalpha-methyltransferase: egtD (HT578_10945).
* Imidazole-4-acetaldehyde => Imidazole-4-acetate. Imidazole-4-acetaldehyde + NAD+ + H2O <=> Imidazole-4-acetate + NADH + H+ (R04065, EC 1.2.1.3). Catalysed by aldehyde dehydrogenase (NAD+): HT578_07475, HT578_09115.

## Modules complete in this genome
* Histidine biosynthesis, PRPP => histidine (M00026)
* Histidine degradation, histidine => N-formiminoglutamate => glutamate (M00045)
